# alpha-Linolenic acid metabolism - Roseateles sp. DAIF2
KEGG pathway kia00592
Organism: Roseateles sp. DAIF2 (Prokaryotes > Bacteria > Betaproteobacteria > Roseateles)
Projected from a reference pathway through KEGG orthologs, so not all of it need apply to this organism.
Class: Metabolism > Lipid metabolism

[Reactions]
* 3-Oxo-OPC8-CoA => OPC6-CoA. OPC6-CoA + Acetyl-CoA <=> CoA + 3-Oxo-OPC8-CoA (R07891, EC 2.3.1.16). Catalysed by acetyl-CoA acyltransferase: G8A07_22245.
* 3-Oxo-OPC6-CoA => OPC4-CoA. OPC4-CoA + Acetyl-CoA <=> CoA + 3-Oxo-OPC6-CoA (R07895, EC 2.3.1.16). Catalysed by acetyl-CoA acyltransferase: G8A07_22245.
* 3-Oxo-OPC4-CoA => (+)-7-Isojasmonic acid CoA. (+)-7-Isojasmonic acid CoA + Acetyl-CoA <=> CoA + 3-Oxo-OPC4-CoA (R07899, EC 2.3.1.16). Catalysed by acetyl-CoA acyltransferase: G8A07_22245.
* Phosphatidylcholine => (9Z,12Z,15Z)-Octadecatrienoic acid. Phosphatidylcholine + H2O <=> 1-Acyl-sn-glycero-3-phosphocholine + (9Z,12Z,15Z)-Octadecatrienoic acid (R07859, EC 3.1.1.4). Catalysed by phospholipase A1/A2: G8A07_12375.
* Phosphatidylcholine => (9Z,12Z,15Z)-Octadecatrienoic acid. Phosphatidylcholine + H2O <=> 2-Acyl-sn-glycero-3-phosphocholine + (9Z,12Z,15Z)-Octadecatrienoic acid (R07860, EC 3.1.1.32). Catalysed by phospholipase A1/A2: G8A07_12375.
